MapMan bin: Protein homeostasis > proteolysis > metallopeptidase activities > M48 families > zinc metalloprotease (PGM48)
Species: Sequoiadendron giganteum
Database: MapMan bin assignment (PLAZA 5.0)
Identifier: 19.4.5.5.1
Parent bin: Protein homeostasis > proteolysis > metallopeptidase activities > M48 families

Genes assigned to this bin (1):
- SEGI_10761
